Pathway: Thiamine metabolism - Staphylococcus equorum
KEGG pathway seqo00730
Organism: Staphylococcus equorum (Prokaryotes > Bacteria > Bacilli > Staphylococcus)
The steps and any description are KEGG's general ones. This genome's genes are matched to them by orthology.
Only part of this genome's gene assignments is listed here.
Class: Metabolism > Metabolism of cofactors and vitamins

## Thiamine salvage pathway, HMP/HET => TMP (module M00899, complete in this genome)
Step 1: 5-(2-Hydroxyethyl)-4-methylthiazole => 4-Methyl-5-(2-phosphooxyethyl)thiazole. ATP + 5-(2-Hydroxyethyl)-4-methylthiazole <=> ADP + 4-Methyl-5-(2-phosphooxyethyl)thiazole (R04448, EC 2.7.1.50). Catalysed by hydroxyethylthiazole kinase: SE1039_17830.
Step 2: New starting compound: 4-Amino-5-hydroxymethyl-2-methylpyrimidine => 4-Amino-2-methyl-5-(phosphooxymethyl)pyrimidine. ATP + 4-Amino-5-hydroxymethyl-2-methylpyrimidine <=> ADP + 4-Amino-2-methyl-5-(phosphooxymethyl)pyrimidine (R03471, EC 2.7.1.49). Catalysed by hydroxymethylpyrimidine/phosphomethylpyrimidine kinase: SE1039_17840.
Step 3: 4-Amino-2-methyl-5-(phosphooxymethyl)pyrimidine => 4-Amino-5-hydroxymethyl-2-methylpyrimidine diphosphate. ATP + 4-Amino-2-methyl-5-(phosphooxymethyl)pyrimidine <=> ADP + 4-Amino-5-hydroxymethyl-2-methylpyrimidine diphosphate (R04509, EC 2.7.4.7). Catalysed by hydroxymethylpyrimidine/phosphomethylpyrimidine kinase: SE1039_17840.
Step 4: 4-Amino-5-hydroxymethyl-2-methylpyrimidine diphosphate + 4-Methyl-5-(2-phosphooxyethyl)thiazole => Thiamin monophosphate. 4-Amino-5-hydroxymethyl-2-methylpyrimidine diphosphate + 4-Methyl-5-(2-phosphooxyethyl)thiazole <=> Diphosphate + Thiamin monophosphate (R03223, EC 2.5.1.3). Catalysed by thiamine-phosphate pyrophosphorylase: SE1039_17820.

## Thiamine biosynthesis, prokaryotes, AIR (+ DXP/glycine) => TMP/TPP (module M00895, partly present)
Step 1: Sulfur-carrier protein => Adenylyl-[sulfur-carrier protein]. Sulfur-carrier protein + ATP <=> Adenylyl-[sulfur-carrier protein] + Diphosphate (R07459, EC 2.7.7.73). Catalysed by sulfur carrier protein ThiS adenylyltransferase: SE1039_24250.
Step 2: Adenylyl-[sulfur-carrier protein] => Thiocarboxy-[sulfur-carrier protein]. [Enzyme]-S-sulfanylcysteine + Adenylyl-[sulfur-carrier protein] + Reduced acceptor <=> AMP + Thiocarboxy-[sulfur-carrier protein] + [Enzyme]-cysteine + Acceptor (R07461, EC 2.8.1.4). Catalysed by tRNA uracil 4-sulfurtransferase: SE1039_15380.
Step 3: New starting compound: Glycine => Iminoglycine. Glycine + Oxygen <=> Iminoglycine + Hydrogen peroxide (R07463, EC 1.4.3.19). Catalysed by glycine oxidase: SE1039_24280.
Step 4: 1-Deoxy-D-xylulose 5-phosphate + Iminoglycine + Thiocarboxy-[sulfur-carrier protein] => 2-[(2R,5Z)-2-Carboxy-4-methylthiazol-5(2H)-ylidene]ethyl phosphate. 1-Deoxy-D-xylulose 5-phosphate + Iminoglycine + Thiocarboxy-[sulfur-carrier protein] <=> 2-[(2R,5Z)-2-Carboxy-4-methylthiazol-5(2H)-ylidene]ethyl phosphate + Sulfur-carrier protein + 2 H2O (R10247, EC 2.8.1.10). Catalysed by thiazole synthase: SE1039_24260.
Step 5: 2-[(2R,5Z)-2-Carboxy-4-methylthiazol-5(2H)-ylidene]ethyl phosphate <=> 2-(2-Carboxy-4-methylthiazol-5-yl)ethyl phosphate (R09977, EC 5.3.99.10). Catalysed by thiazole tautomerase (transcriptional regulator TenI): SE1039_24290.
Step 6: New starting compound: Aminoimidazole ribotide => 4-Amino-2-methyl-5-(phosphooxymethyl)pyrimidine. Reaction R03472.
Step 7: 4-Amino-2-methyl-5-(phosphooxymethyl)pyrimidine => 4-Amino-5-hydroxymethyl-2-methylpyrimidine diphosphate. Reaction R04509 (SE1039_17840), as in step 3 of module M00899.
Step 8: 4-Amino-5-hydroxymethyl-2-methylpyrimidine diphosphate + 2-(2-Carboxy-4-methylthiazol-5-yl)ethyl phosphate => Thiamin monophosphate. 4-Amino-5-hydroxymethyl-2-methylpyrimidine diphosphate + 2-(2-Carboxy-4-methylthiazol-5-yl)ethyl phosphate <=> Thiamin monophosphate + Diphosphate + CO2 (R10712, EC 2.5.1.3). Catalysed by thiamine-phosphate pyrophosphorylase: SE1039_17820.
Step 9: Thiamin monophosphate => Thiamin diphosphate. Reaction R00617.

## Further reactions
* Thiamin monophosphate => Thiamine. Thiamin monophosphate + H2O <=> Thiamine + Orthophosphate (R02135, EC 3.1.3.1, 3.1.3.100). Catalysed by alkaline phosphatase: SE1039_19840; ribosome biogenesis GTPase / thiamine phosphate phosphatase: SE1039_10340.
* Thiamine => Thiamin diphosphate. ATP + Thiamine <=> AMP + Thiamin diphosphate (R00619, EC 2.7.6.2). Catalysed by thiamine pyrophosphokinase: SE1039_10360.
* Thiamin diphosphate => Thiamin monophosphate. Thiamin diphosphate + H2O <=> Thiamin monophosphate + Orthophosphate (R00615, EC 3.6.1.-). Catalysed by ribosome biogenesis GTPase / thiamine phosphate phosphatase: SE1039_10340.
* Thiamin diphosphate => Thiamin triphosphate. Thiamin diphosphate + ADP <=> Thiamin triphosphate + AMP (R11319, EC 2.7.4.3). Catalysed by adenylate kinase: SE1039_18920.
* Thiamine => 4-Amino-5-hydroxymethyl-2-methylpyrimidine + 5-(2-Hydroxyethyl)-4-methylthiazole. Thiamine + H2O <=> 4-Amino-5-hydroxymethyl-2-methylpyrimidine + 5-(2-Hydroxyethyl)-4-methylthiazole + H+ (R02133, EC 3.5.99.2). Catalysed by thiaminase (transcriptional activator TenA): SE1039_17850.
* 4-Amino-5-aminomethyl-2-methylpyrimidine => 4-Amino-5-hydroxymethyl-2-methylpyrimidine. 4-Amino-5-aminomethyl-2-methylpyrimidine + H2O <=> 4-Amino-5-hydroxymethyl-2-methylpyrimidine + Ammonia (R09993, EC 3.5.99.2). Catalysed by thiaminase (transcriptional activator TenA): SE1039_17850.
* [Enzyme]-cysteine + L-Cysteine => [Enzyme]-S-sulfanylcysteine. [Enzyme]-cysteine + L-Cysteine <=> [Enzyme]-S-sulfanylcysteine + L-Alanine (R07460, EC 2.8.1.7). Catalysed by cysteine desulfurase: SE1039_14490, SE1039_15390.

## Modules complete in this genome
* Thiamine salvage pathway, HMP/HET => TMP (M00899)
